Other glycan degradation - Streptomyces graminofaciens
KEGG pathway sgrf00511
Organism: Streptomyces graminofaciens (Prokaryotes > Bacteria > Actinomycetota > Streptomyces)
Genes are placed on KEGG's reference pathway by orthology. The organism may not use every step.
Class: Metabolism > Glycan biosynthesis and metabolism

Genes
SGFS_090620: Beta-galactosidase [K01190; EC 3.2.1.23]
SGFS_101710: Glycosyl hydrolase family 2, sugar binding domain protein [K01190; EC 3.2.1.23]
SGFS_028400: Beta-galactosidase [K01190; EC 3.2.1.23]
SGFS_032970: Beta galactosidase small chain [K01190; EC 3.2.1.23]
SGFS_061710: Beta-galactosidase [K01190; EC 3.2.1.23]
SGFS_024630: hypothetical protein [K12373; EC 3.2.1.52]
SGFS_048810: Beta-N-acetylhexosaminidase [K12373; EC 3.2.1.52]
SGFS_073770: hypothetical protein [K12373; EC 3.2.1.52]
SGFS_028320: Alpha-mannosidase [K01191; EC 3.2.1.24]
SGFS_034450: Exo-beta-D-glucosaminidase [K01192; EC 3.2.1.25]
SGFS_013700: Alpha-L-fucosidase [K01206; EC 3.2.1.51]
SGFS_100250: Alpha-L-fucosidase [K01206; EC 3.2.1.51]
SGFS_100480: Glycosyl hydrolase [K01206; EC 3.2.1.51]
SGFS_100560: Alpha-L-fucosidase [K01206; EC 3.2.1.51]
SGFS_100590: Tat pathway signal protein [K01206; EC 3.2.1.51]
SGFS_100770: Glycosyl hydrolase [K01206; EC 3.2.1.51]
SGFS_024620: Alpha-L-fucosidase [K01206; EC 3.2.1.51]
SGFS_031850: putative alpha-L-fucosidase [K01206; EC 3.2.1.51]
SGFS_100170: hypothetical protein [K01201; EC 3.2.1.45]
SGFS_017590: uncharacterized protein [K01201; EC 3.2.1.45]
SGFS_021870: hypothetical protein [K01201; EC 3.2.1.45]
